# Valine, leucine and isoleucine degradation - Cherax quadricarinatus (Australian red claw crayfish)
KEGG pathway cqd00280
Organism: Cherax quadricarinatus (Australian red claw crayfish) (Eukaryotes > Animals > other Arthropods > Crustaceans)
The steps and any description are KEGG's general ones. This genome's genes are matched to them by orthology.
Class: Metabolism > Amino acid metabolism

[Leucine degradation, leucine => acetoacetate + acetyl-CoA (module M00036, complete in this genome)]
(1) L-Leucine <=> 4-Methyl-2-oxopentanoate. L-Leucine + 2-Oxoglutarate <=> 4-Methyl-2-oxopentanoate + L-Glutamate (R01090, EC 2.6.1.42). Catalysed by branched-chain amino acid aminotransferase: Bcat (128687243).
(2) 4-Methyl-2-oxopentanoate + Enzyme N6-(lipoyl)lysine => [Dihydrolipoyllysine-residue (2-methylpropanoyl)transferase] S-(3-methylbutanoyl)dihydrolipoyllysine. 4-Methyl-2-oxopentanoate + Thiamin diphosphate <=> 3-Methyl-1-hydroxybutyl-ThPP + CO2 (R07601, EC 1.2.4.4). Catalysed by 2-oxoisovalerate dehydrogenase E1 component subunit alpha: BckdhA (128698247); 2-oxoisovalerate dehydrogenase E1 component subunit beta: BckdhB (128690281). Then: 3-Methyl-1-hydroxybutyl-ThPP + Enzyme N6-(lipoyl)lysine <=> [Dihydrolipoyllysine-residue (2-methylpropanoyl)transferase] S-(3-methylbutanoyl)dihydrolipoyllysine + Thiamin diphosphate (R07602, EC 1.2.4.4). Catalysed by 2-oxoisovalerate dehydrogenase E1 component subunit alpha: BckdhA; 2-oxoisovalerate dehydrogenase E1 component subunit beta: BckdhB.
(3) [Dihydrolipoyllysine-residue (2-methylpropanoyl)transferase] S-(3-methylbutanoyl)dihydrolipoyllysine => 3-Methylbutanoyl-CoA + Enzyme N6-(dihydrolipoyl)lysine. 3-Methylbutanoyl-CoA + Enzyme N6-(dihydrolipoyl)lysine <=> CoA + [Dihydrolipoyllysine-residue (2-methylpropanoyl)transferase] S-(3-methylbutanoyl)dihydrolipoyllysine (R04097, EC 2.3.1.168). Catalysed by 2-oxoisovalerate dehydrogenase E2 component (dihydrolipoyl transacylase): Dbct (128700053).
(4) Enzyme N6-(dihydrolipoyl)lysine => Enzyme N6-(lipoyl)lysine. Enzyme N6-(dihydrolipoyl)lysine + NAD+ <=> Enzyme N6-(lipoyl)lysine + NADH + H+ (R07618, EC 1.8.1.4). Catalysed by dihydrolipoyl dehydrogenase: 128687368.
(5) From the product of step 3: 3-Methylbutanoyl-CoA => 3-Methylcrotonyl-CoA. 3-Methylbutanoyl-CoA + FAD <=> 3-Methylcrotonyl-CoA + FADH2 (R04095, EC 1.3.8.4, 1.3.8.7). Catalysed by acyl-CoA dehydrogenase: Mcad (128702695); isovaleryl-CoA dehydrogenase: 128694307, 138851532.
(6) 3-Methylcrotonyl-CoA => 3-Methylglutaconyl-CoA. ATP + 3-Methylcrotonyl-CoA + HCO3- <=> ADP + Orthophosphate + 3-Methylglutaconyl-CoA (R04138, EC 6.4.1.4). Catalysed by 3-methylcrotonyl-CoA carboxylase alpha subunit: Mccc1 (128697785); 3-methylcrotonyl-CoA carboxylase beta subunit: Mccc2 (128698221).
(7) 3-Methylglutaconyl-CoA <=> (S)-3-Hydroxy-3-methylglutaryl-CoA. (S)-3-Hydroxy-3-methylglutaryl-CoA <=> 3-Methylglutaconyl-CoA + H2O (R02085, EC 4.2.1.18). Catalysed by methylglutaconyl-CoA hydratase: 128686240.
(8) (S)-3-Hydroxy-3-methylglutaryl-CoA => Acetoacetate. (S)-3-Hydroxy-3-methylglutaryl-CoA <=> Acetyl-CoA + Acetoacetate (R01360, EC 4.1.3.4). Catalysed by hydroxymethylglutaryl-CoA lyase: Hmgcl (128696671).

[Propanoyl-CoA metabolism, propanoyl-CoA => succinyl-CoA (module M00741, partly present)]
(1) Propanoyl-CoA => (S)-Methylmalonyl-CoA. ATP + Propanoyl-CoA + HCO3- <=> ADP + Orthophosphate + (S)-Methylmalonyl-CoA (R01859, EC 6.4.1.3). Catalysed by propionyl-CoA carboxylase alpha subunit: 128696938; propionyl-CoA carboxylase beta subunit: 128688321.
(2) (S)-Methylmalonyl-CoA <=> (R)-Methylmalonyl-CoA. Reaction R02765. No gene is listed for this step.
(3) (R)-Methylmalonyl-CoA <=> Succinyl-CoA (R00833, EC 5.4.99.2). Catalysed by methylmalonyl-CoA mutase: 128701137.

[Further reactions]
3-Methyl-2-oxobutanoic acid + Thiamin diphosphate => 2-Methyl-1-hydroxypropyl-ThPP. 3-Methyl-2-oxobutanoic acid + Thiamin diphosphate <=> 2-Methyl-1-hydroxypropyl-ThPP + CO2 (R07599, EC 1.2.4.4). Catalysed by 2-oxoisovalerate dehydrogenase E1 component subunit alpha: BckdhA; 2-oxoisovalerate dehydrogenase E1 component subunit beta: BckdhB.
2-Methyl-1-hydroxypropyl-ThPP + Enzyme N6-(lipoyl)lysine <=> [Dihydrolipoyllysine-residue (2-methylpropanoyl)transferase] S-(2-methylpropanoyl)dihydrolipoyllysine + Thiamin diphosphate (R07600, EC 1.2.4.4). Catalysed by 2-oxoisovalerate dehydrogenase E1 component subunit alpha: BckdhA; 2-oxoisovalerate dehydrogenase E1 component subunit beta: BckdhB.
(S)-3-Methyl-2-oxopentanoic acid + Thiamin diphosphate => 2-Methyl-1-hydroxybutyl-ThPP. (S)-3-Methyl-2-oxopentanoic acid + Thiamin diphosphate <=> 2-Methyl-1-hydroxybutyl-ThPP + CO2 (R07603, EC 1.2.4.4). Catalysed by 2-oxoisovalerate dehydrogenase E1 component subunit alpha: BckdhA; 2-oxoisovalerate dehydrogenase E1 component subunit beta: BckdhB.
Enzyme N6-(lipoyl)lysine + 2-Methyl-1-hydroxybutyl-ThPP => [Dihydrolipoyllysine-residue (2-methylpropanoyl)transferase] S-(2-methylbutanoyl)dihydrolipoyllysine + Thiamin diphosphate. 2-Methyl-1-hydroxybutyl-ThPP + Enzyme N6-(lipoyl)lysine <=> [Dihydrolipoyllysine-residue (2-methylpropanoyl)transferase] S-(2-methylbutanoyl)dihydrolipoyllysine + Thiamin diphosphate (R07604, EC 1.2.4.4). Catalysed by 2-oxoisovalerate dehydrogenase E1 component subunit alpha: BckdhA; 2-oxoisovalerate dehydrogenase E1 component subunit beta: BckdhB.
[Dihydrolipoyllysine-residue (2-methylpropanoyl)transferase] S-(2-methylbutanoyl)dihydrolipoyllysine => (S)-2-Methylbutanoyl-CoA + Enzyme N6-(dihydrolipoyl)lysine. (S)-2-Methylbutanoyl-CoA + Enzyme N6-(dihydrolipoyl)lysine <=> CoA + [Dihydrolipoyllysine-residue (2-methylpropanoyl)transferase] S-(2-methylbutanoyl)dihydrolipoyllysine (R03174, EC 2.3.1.168). Catalysed by 2-oxoisovalerate dehydrogenase E2 component (dihydrolipoyl transacylase): Dbct.
(S)-2-Methylbutanoyl-CoA => 2-Methylbut-2-enoyl-CoA. (S)-2-Methylbutanoyl-CoA + Acceptor <=> 2-Methylbut-2-enoyl-CoA + Reduced acceptor (R03172, EC 1.3.8.1, 1.3.8.5, 1.3.8.7). Catalysed by butyryl-CoA dehydrogenase: 128695850; acyl-CoA dehydrogenase: Mcad; short-chain 2-methylacyl-CoA dehydrogenase: 128685388.
2-Methylbut-2-enoyl-CoA => (2S,3S)-3-Hydroxy-2-methylbutanoyl-CoA. (2S,3S)-3-Hydroxy-2-methylbutanoyl-CoA <=> 2-Methylbut-2-enoyl-CoA + H2O (R04204, EC 4.2.1.17). Catalysed by enoyl-CoA hydratase: Echs1 (128687916), 128688849; enoyl-CoA hydratase / long-chain 3-hydroxyacyl-CoA dehydrogenase: Mtpalpha (128692573).
(2S,3S)-3-Hydroxy-2-methylbutanoyl-CoA <=> 2-Methylacetoacetyl-CoA. (2S,3S)-3-Hydroxy-2-methylbutanoyl-CoA + NAD+ <=> 2-Methylacetoacetyl-CoA + NADH + H+ (R04203, EC 1.1.1.178, 1.1.1.35). Catalysed by 3-hydroxyacyl-CoA dehydrogenase: 128691096; 3-hydroxyacyl-CoA dehydrogenase / 3-hydroxy-2-methylbutyryl-CoA dehydrogenase: 128697141, 128697161.
2-Methylacetoacetyl-CoA => Propanoyl-CoA + Acetyl-CoA. Propanoyl-CoA + Acetyl-CoA <=> CoA + 2-Methylacetoacetyl-CoA (R00927, EC 2.3.1.16). Catalysed by acetyl-CoA acyltransferase 2: yip2 (128698082); acetyl-CoA acyltransferase: Mtpbeta (128694614).
Acetyl-CoA <=> Acetoacetyl-CoA. 2 Acetyl-CoA <=> CoA + Acetoacetyl-CoA (R00238, EC 2.3.1.16, 2.3.1.9). Catalysed by acetyl-CoA C-acetyltransferase: Acat2 (128688899), Acat1 (128698098); acetyl-CoA acyltransferase 2: yip2; acetyl-CoA acyltransferase: Mtpbeta.
Acetyl-CoA + Acetoacetyl-CoA => (S)-3-Hydroxy-3-methylglutaryl-CoA. (S)-3-Hydroxy-3-methylglutaryl-CoA + CoA <=> Acetyl-CoA + H2O + Acetoacetyl-CoA (R01978, EC 2.3.3.10). Catalysed by hydroxymethylglutaryl-CoA synthase: Hmgs (128689112).
[Dihydrolipoyllysine-residue (2-methylpropanoyl)transferase] S-(2-methylpropanoyl)dihydrolipoyllysine => 2-Methylpropanoyl-CoA + Enzyme N6-(dihydrolipoyl)lysine. 2-Methylpropanoyl-CoA + Enzyme N6-(dihydrolipoyl)lysine <=> CoA + [Dihydrolipoyllysine-residue (2-methylpropanoyl)transferase] S-(2-methylpropanoyl)dihydrolipoyllysine (R02662, EC 2.3.1.168). Catalysed by 2-oxoisovalerate dehydrogenase E2 component (dihydrolipoyl transacylase): Dbct.
2-Methylpropanoyl-CoA => 2-Methylprop-2-enoyl-CoA. 2-Methylpropanoyl-CoA + Acceptor <=> 2-Methylprop-2-enoyl-CoA + Reduced acceptor (R02661, EC 1.3.8.1, 1.3.8.5, 1.3.8.7, 1.3.99.-). Catalysed by butyryl-CoA dehydrogenase: 128695850; acyl-CoA dehydrogenase: Mcad; short-chain 2-methylacyl-CoA dehydrogenase: 128685388; isobutyryl-CoA dehydrogenase: 128700560.
2-Methylprop-2-enoyl-CoA => (S)-3-Hydroxyisobutyryl-CoA. 2-Methylprop-2-enoyl-CoA + H2O <=> (S)-3-Hydroxyisobutyryl-CoA (R04224, EC 4.2.1.17). Catalysed by enoyl-CoA hydratase: Echs1, 128688849; enoyl-CoA hydratase / long-chain 3-hydroxyacyl-CoA dehydrogenase: Mtpalpha.
(S)-3-Hydroxyisobutyryl-CoA => (S)-3-Hydroxyisobutyrate. (S)-3-Hydroxyisobutyryl-CoA + H2O <=> CoA + (S)-3-Hydroxyisobutyrate (R05064, EC 3.1.2.4). Catalysed by 3-hydroxyisobutyryl-CoA hydrolase: Hibch (128703997).
(S)-3-Hydroxyisobutyrate <=> (S)-Methylmalonate semialdehyde. (S)-3-Hydroxyisobutyrate + NAD+ <=> (S)-Methylmalonate semialdehyde + NADH + H+ (R05066, EC 1.1.1.31). Catalysed by 3-hydroxyisobutyrate dehydrogenase: 128695611.
(S)-Methylmalonate semialdehyde => Methylmalonate. (S)-Methylmalonate semialdehyde + NAD+ + H2O <=> Methylmalonate + NADH + H+ (R03869, EC 1.2.1.3). Catalysed by aldehyde dehydrogenase (NAD+): 128694845, 128698763, 128705651; aldehyde dehydrogenase family 9 member A1: 128701165; aldehyde dehydrogenase family 7 member A1: Aldh7A1 (128689413).
Methylmalonate => (R)-Methylmalonyl-CoA. Methylmalonate + CoA + ATP <=> (R)-Methylmalonyl-CoA + AMP + Diphosphate (R03383, EC 6.2.1.-). Catalysed by malonyl-CoA/methylmalonyl-CoA synthetase: Acsf3 (128698932).
3-Methylcrotonyl-CoA <=> 3-Hydroxyisovaleryl-CoA. 3-Hydroxyisovaleryl-CoA <=> 3-Methylcrotonyl-CoA + H2O (R04137, EC 4.2.1.17). Catalysed by enoyl-CoA hydratase: Echs1, 128688849; enoyl-CoA hydratase / long-chain 3-hydroxyacyl-CoA dehydrogenase: Mtpalpha.
Acetoacetate <=> Acetoacetyl-CoA. Succinyl-CoA + Acetoacetate <=> Succinate + Acetoacetyl-CoA (R00410, EC 2.8.3.5). Catalysed by 3-oxoacid CoA-transferase: SCOT (128684858).
Acetoacetate => Acetoacetyl-CoA. ATP + Acetoacetate + CoA <=> AMP + Diphosphate + Acetoacetyl-CoA (R01357, EC 6.2.1.16). Catalysed by acetoacetyl-CoA synthetase: 128700746.
L-Valine <=> 3-Methyl-2-oxobutanoic acid. L-Valine + 2-Oxoglutarate <=> 3-Methyl-2-oxobutanoic acid + L-Glutamate (R01214, EC 2.6.1.42). Catalysed by branched-chain amino acid aminotransferase: Bcat.
2-Methyl-3-oxopropanoate => Propanoyl-CoA. 2-Methyl-3-oxopropanoate + CoA + NAD+ <=> Propanoyl-CoA + CO2 + NADH + H+ (R00922, EC 1.2.1.27). Catalysed by malonate-semialdehyde dehydrogenase (acetylating) / methylmalonate-semialdehyde dehydrogenase: 128691094.
L-Isoleucine <=> (S)-3-Methyl-2-oxopentanoic acid. L-Isoleucine + 2-Oxoglutarate <=> (S)-3-Methyl-2-oxopentanoic acid + L-Glutamate (R02199, EC 2.6.1.42). Catalysed by branched-chain amino acid aminotransferase: Bcat.

[Modules complete in this genome]
Leucine degradation, leucine => acetoacetate + acetyl-CoA (M00036)
